Pathway: Lipoic acid metabolism - Acinetobacter colistiniresistens
KEGG pathway acoi00785
Organism: Acinetobacter colistiniresistens (Prokaryotes > Bacteria > other Gammaproteobacteria > Acinetobacter)
Genes are placed on KEGG's reference pathway by orthology. The organism may not use every step.
Class: Metabolism > Metabolism of cofactors and vitamins

[Pyruvate oxidation, pyruvate => acetyl-CoA (module M00307, complete in this genome)]
(1) Pyruvate + Thiamin diphosphate => 2-(alpha-Hydroxyethyl)thiamine diphosphate. Pyruvate + Thiamin diphosphate <=> 2-(alpha-Hydroxyethyl)thiamine diphosphate + CO2 (R00014, EC 1.2.4.1). Catalysed by pyruvate dehydrogenase E1 component: aceE (NQU59_04205).
(2) 2-(alpha-Hydroxyethyl)thiamine diphosphate + Enzyme N6-(lipoyl)lysine <=> [Dihydrolipoyllysine-residue acetyltransferase] S-acetyldihydrolipoyllysine + Thiamin diphosphate (R03270, EC 1.2.4.1). Catalysed by pyruvate dehydrogenase E1 component: aceE.
(3) [Dihydrolipoyllysine-residue acetyltransferase] S-acetyldihydrolipoyllysine => Acetyl-CoA + Enzyme N6-(dihydrolipoyl)lysine. Acetyl-CoA + Enzyme N6-(dihydrolipoyl)lysine <=> CoA + [Dihydrolipoyllysine-residue acetyltransferase] S-acetyldihydrolipoyllysine (R02569, EC 2.3.1.12). Catalysed by pyruvate dehydrogenase E2 component (dihydrolipoyllysine-residue acetyltransferase): NQU59_04210.
- Alternative to steps 1-3: Pyruvate => Acetyl-CoA. Pyruvate + CoA + NAD+ <=> Acetyl-CoA + CO2 + NADH + H+ (R00209, EC 1.2.1.104). Catalysed by pyruvate dehydrogenase E1 component: aceE; dihydrolipoyl dehydrogenase: lpdA (NQU59_07710); pyruvate dehydrogenase E2 component (dihydrolipoyllysine-residue acetyltransferase): NQU59_04210.
(4) Enzyme N6-(dihydrolipoyl)lysine <=> Enzyme N6-(lipoyl)lysine. Enzyme N6-(dihydrolipoyl)lysine + NAD+ <=> Enzyme N6-(lipoyl)lysine + NADH + H+ (R07618, EC 1.8.1.4). Catalysed by dihydrolipoyl dehydrogenase: lpdA.

[Lipoic acid biosynthesis, plants and bacteria, octanoyl-ACP => dihydrolipoyl-E2/H (module M00881, complete in this genome)]
(1) Octanoyl-[acp] => [Lipoyl-carrier protein E2]-N6-octanoyl-L-lysine. Octanoyl-[acp] + Lipoyl-carrier protein E2 <=> [Lipoyl-carrier protein E2]-N6-octanoyl-L-lysine + Acyl-carrier protein (R12427, EC 2.3.1.181). Catalysed by lipoyl(octanoyl) transferase: lipB (NQU59_07615).
(2) [Lipoyl-carrier protein E2]-N6-octanoyl-L-lysine => Enzyme N6-(dihydrolipoyl)lysine. [Lipoyl-carrier protein E2]-N6-octanoyl-L-lysine + [Fe-S] cluster scaffold protein carrying a [4Fe-4S]2+ cluster + 2 S-Adenosyl-L-methionine + 2 Reduced [2Fe-2S] ferredoxin + 8 H+ <=> Enzyme N6-(dihydrolipoyl)lysine + [Fe-S] cluster scaffold protein + 2 Hydrogen sulfide + 4 Fe2+ + 2 L-Methionine + 2 5'-Deoxyadenosine + 2 Oxidized [2Fe-2S] ferredoxin (R12423, EC 2.8.1.8). Catalysed by lipoyl synthase: lipA (NQU59_14515).
(3) From the substrate of step 1: Octanoyl-[acp] => [Glycine cleavage system H]-N6-octanoyl-L-lysine. Octanoyl-[acp] + Glycine cleavage system H <=> [Glycine cleavage system H]-N6-octanoyl-L-lysine + Acyl-carrier protein (R12428, EC 2.3.1.181). Catalysed by lipoyl(octanoyl) transferase: lipB.
(4) [Glycine cleavage system H]-N6-octanoyl-L-lysine => Dihydrolipoylprotein. [Glycine cleavage system H]-N6-octanoyl-L-lysine + [Fe-S] cluster scaffold protein carrying a [4Fe-4S]2+ cluster + 2 S-Adenosyl-L-methionine + 2 Reduced [2Fe-2S] ferredoxin + 8 H+ <=> Dihydrolipoylprotein + [Fe-S] cluster scaffold protein + 2 Hydrogen sulfide + 4 Fe2+ + 2 L-Methionine + 2 5'-Deoxyadenosine + 2 Oxidized [2Fe-2S] ferredoxin (R12424, EC 2.8.1.8). Catalysed by lipoyl synthase: lipA.

[Further reactions]
- Dihydrolipoylprotein <=> Lipoylprotein. Dihydrolipoylprotein + NAD+ <=> Lipoylprotein + NADH + H+ (R03815, EC 1.8.1.4). Catalysed by dihydrolipoyl dehydrogenase: lpdA.
- 2-Oxoglutarate + Thiamin diphosphate => 3-Carboxy-1-hydroxypropyl-ThPP. 2-Oxoglutarate + Thiamin diphosphate <=> 3-Carboxy-1-hydroxypropyl-ThPP + CO2 (R00621, EC 1.2.4.2). Catalysed by 2-oxoglutarate dehydrogenase E1 component: NQU59_07700.
- 3-Carboxy-1-hydroxypropyl-ThPP + Enzyme N6-(lipoyl)lysine <=> [Dihydrolipoyllysine-residue succinyltransferase] S-succinyldihydrolipoyllysine + Thiamin diphosphate (R03316, EC 1.2.4.2). Catalysed by 2-oxoglutarate dehydrogenase E1 component: NQU59_07700.
- [Dihydrolipoyllysine-residue succinyltransferase] S-glutaryldihydrolipoyllysine => Enzyme N6-(dihydrolipoyl)lysine + Glutaryl-CoA. Glutaryl-CoA + Enzyme N6-(dihydrolipoyl)lysine <=> CoA + [Dihydrolipoyllysine-residue succinyltransferase] S-glutaryldihydrolipoyllysine (R02571, EC 2.3.1.61). Catalysed by 2-oxoglutarate dehydrogenase E2 component (dihydrolipoamide succinyltransferase): odhB (NQU59_07705).
- [Dihydrolipoyllysine-residue succinyltransferase] S-succinyldihydrolipoyllysine => Succinyl-CoA + Enzyme N6-(dihydrolipoyl)lysine. Succinyl-CoA + Enzyme N6-(dihydrolipoyl)lysine <=> CoA + [Dihydrolipoyllysine-residue succinyltransferase] S-succinyldihydrolipoyllysine (R02570, EC 2.3.1.61). Catalysed by 2-oxoglutarate dehydrogenase E2 component (dihydrolipoamide succinyltransferase): odhB.

[Other genes on the map]
- gcvH (NQU59_11565): glycine cleavage system protein GcvH [K02437]

[Modules complete in this genome]
- Pyruvate oxidation, pyruvate => acetyl-CoA (M00307)
- Lipoic acid biosynthesis, plants and bacteria, octanoyl-ACP => dihydrolipoyl-E2/H (M00881)
